Glyoxylate and dicarboxylate metabolism - Candidatus Nitrosotenuis chungbukensis
KEGG pathway nck00630
Organism: Candidatus Nitrosotenuis chungbukensis (Prokaryotes > Archaea > Nitrososphaerota > Nitrosotenuis)
The steps and any description are KEGG's general ones. This genome's genes are matched to them by orthology.
Class: Metabolism > Carbohydrate metabolism

Propanoyl-CoA metabolism, propanoyl-CoA => succinyl-CoA (module M00741, partly present):
(1) Propanoyl-CoA => (S)-Methylmalonyl-CoA. Reaction R01859. No gene is listed for this step.
(2) (S)-Methylmalonyl-CoA => (R)-Methylmalonyl-CoA. (R)-Methylmalonyl-CoA <=> (S)-Methylmalonyl-CoA (R02765, EC 5.1.99.1). Catalysed by methylmalonyl-CoA/ethylmalonyl-CoA epimerase: mce (QVH35_09860).
(3) (R)-Methylmalonyl-CoA <=> Succinyl-CoA (R00833, EC 5.4.99.2). Catalysed by methylmalonyl-CoA mutase, N-terminal domain: QVH35_09865; methylmalonyl-CoA mutase, C-terminal domain: QVH35_09905.

Further reactions:
Acetyl-CoA => Acetoacetyl-CoA. 2 Acetyl-CoA <=> CoA + Acetoacetyl-CoA (R00238, EC 2.3.1.9). Catalysed by acetyl-CoA C-acetyltransferase: QVH35_04345.
(2S)-Ethylmalonyl-CoA <=> (2R)-Ethylmalonyl-CoA (R09979, EC 5.1.99.1). Catalysed by methylmalonyl-CoA/ethylmalonyl-CoA epimerase: mce.
2-Phosphoglycolate => Glycolate. 2-Phosphoglycolate + H2O <=> Glycolate + Orthophosphate (R01334, EC 3.1.3.18). Catalysed by phosphoglycolate phosphatase: QVH35_07925.
Acetyl-CoA + Oxaloacetate <=> Citrate. Citrate + CoA <=> Acetyl-CoA + H2O + Oxaloacetate (R00351, EC 2.3.3.1, 2.3.3.5). Catalysed by citrate synthase: QVH35_10580.
(S)-Malate <=> Oxaloacetate. (S)-Malate + NAD+ <=> Oxaloacetate + NADH + H+ (R00342, EC 1.1.1.37). Catalysed by malate dehydrogenase: QVH35_04590, QVH35_05630.
L-Glutamate => L-Glutamine. ATP + L-Glutamate + Ammonia <=> ADP + Orthophosphate + L-Glutamine (R00253, EC 6.3.1.2). Catalysed by glutamine synthetase: glnA (QVH35_03250), glnA (QVH35_08275).
D-Glycerate => 2-Phospho-D-glycerate. D-Glycerate + ATP <=> 2-Phospho-D-glycerate + ADP (R08572, EC 2.7.1.165). Catalysed by glycerate 2-kinase: QVH35_10600.
Acetate => Acetyl-CoA. ATP + Acetate + CoA <=> AMP + Diphosphate + Acetyl-CoA (R00235, EC 6.2.1.1). Catalysed by acetyl-CoA synthetase: QVH35_09235.

Compounds on the reference map, across all species:
Oxygen; CO2; Ammonia; Pyruvate; Acetyl-CoA; L-Glutamate; 2-Oxoglutarate; Hydrogen peroxide; Acetate; Oxaloacetate; Glycine; Succinate; Glyoxylate; Formate; L-Glutamine; L-Serine; Succinyl-CoA; Propanoyl-CoA; Glycerone phosphate; Butanoyl-CoA; (S)-Malate; Citrate; Glycolate; Hydroxypyruvate; 3-Phospho-D-glycerate; Oxalate; D-Glycerate; Glycolaldehyde; Isocitrate; Oxalyl-CoA; Acetoacetyl-CoA; cis-Aconitate; meso-Tartaric acid; 2-Phospho-D-glycerate; (S)-Methylmalonyl-CoA; Formyl-CoA; Crotonoyl-CoA; Pentanoyl-CoA; (R,R)-Tartaric acid; Dihydroxyfumarate; 2-Phosphoglycolate; 4-Hydroxy-2-oxoglutarate; 2-Hydroxy-3-oxopropanoate; D-Ribulose 1,5-bisphosphate; (R)-Methylmalonyl-CoA; Ethylene glycol; Mesaconate; 3-Ethylmalate; 3-Oxalomalate; 3-Propylmalate; Formyl phosphate; 2-Hydroxy-3-oxoadipate; 2-Hydroxy-3-oxosuccinate; trans-2,3-Epoxysuccinate; (R)-3-Hydroxybutanoyl-CoA; L-threo-3-Methylaspartate; L-Malyl-CoA; L-erythro-3-Methylmalyl-CoA; 2-Methylfumaryl-CoA; N-Formylderivatives; (2S)-Ethylmalonyl-CoA; (2S)-Methylsuccinyl-CoA; (2R)-Ethylmalonyl-CoA; D-Ribulose 1-phosphate

Related pathways:
Glycolysis / Gluconeogenesis; Citrate cycle (TCA cycle); Pentose phosphate pathway; Fatty acid degradation; Purine metabolism; Alanine, aspartate and glutamate metabolism; Glycine, serine and threonine metabolism; Pyruvate metabolism; Carbon fixation by Calvin cycle; Nitrogen metabolism
